Organism: Photorhabdus temperata J3. Proteins placed by automatic annotation (unreviewed entries).

Sub-pathway: glycine from L-threonine
Step 1 of 2: L-threonine 3-dehydrogenase (EC 1.1.1.103). Genes: tdh (O185_04115, U7R4V3)
  L-threonine + NAD(+) = (2S)-2-amino-3-oxobutanoate + NADH + H(+) [RHEA:13161]
Step 2 of 2: glycine C-acetyltransferase (EC 2.3.1.29). Genes: kbl (O185_04120, U7R2H9)
  glycine + acetyl-CoA = (2S)-2-amino-3-oxobutanoate + CoA [RHEA:20736]

Pathway: L-threonine degradation via oxydo-reductase pathway (amino-acid degradation) in Photorhabdus temperata J3.
